Organism: Halobacterium salinarum NRC-1. Proteins placed by automatic annotation (unreviewed entries).

Sub-pathway: (R)-mevalonate from acetyl-CoA
Step 3 of 3: hydroxymethylglutaryl-CoA reductase (NADPH) (EC 1.1.1.34). Genes: mvaA (VNG_1875G, Q9HNZ5)
  (R)-mevalonate + 2 NADP(+) + CoA = (3S)-3-hydroxy-3-methylglutaryl-CoA + 2 NADPH + 2 H(+) [RHEA:15989]

Pathway: (R)-mevalonate biosynthesis (metabolic intermediate biosynthesis) in Halobacterium salinarum NRC-1.
